L-methionine biosynthesis via salvage pathway in Streptomyces luteoverticillatus

Class: Amino-acid biosynthesis. Proteins placed by automatic annotation (unreviewed entries).

Sub-pathway: L-methionine from S-methyl-5-thio-alpha-D-ribose 1-phosphate
Step 1 of 6: S-methyl-5-thioribose-1-phosphate isomerase (EC 5.3.1.23). Genes: mtnA (EKH77_12175, A0A3Q9FVE4)
  5-(methylsulfanyl)-alpha-D-ribose 1-phosphate = 5-(methylsulfanyl)-D-ribulose 1-phosphate [RHEA:19989]
